Protein biosynthesis > organelle translation machineries > plastidial ribosome > small subunit proteome > psRPS13 | mtRPS13 component
Chondrus crispus, MapMan bin assignment (Mercator4 X4, Ensembl Plants 39)

Identifier: 17.6.2.2.13
Parent bin: Protein biosynthesis > organelle translation machineries > plastidial ribosome > small subunit proteome

Genes assigned to this bin (2):
- CHC_T00004711001 (hypothetical protein)
- rps13 (30S ribosomal protein S13)
